# Coenzyme metabolism > tetrahydrofolate metabolism

Organism: Chara braunii
Source: MapMan bin assignment (PLAZA 5.0)

Coenzyme metabolism > tetrahydrofolate metabolism > p-aminobenzoate biosynthesis (4):
CBR_g2786, CBR_g41167, CBR_g38626, CBR_g18754

Coenzyme metabolism > tetrahydrofolate metabolism > pterin biosynthesis (3):
CBR_g26184, CBR_g4634, CBR_g5640

Coenzyme metabolism > tetrahydrofolate metabolism > bifunctional dihydropterin diphosphokinase and dihydropteroate synthase (1):
CBR_g61480

Coenzyme metabolism > tetrahydrofolate metabolism > dihydrofolate synthetase (1):
CBR_g49195

Coenzyme metabolism > tetrahydrofolate metabolism > dihydrofolate reductase (1):
CBR_g51471

Coenzyme metabolism > tetrahydrofolate metabolism > folyl-polyglutamate synthetase (1):
CBR_g18739

Coenzyme metabolism > tetrahydrofolate metabolism > tetrahydrofolate (THF) interconversions (6):
CBR_g23792, CBR_g29353, CBR_g34194, CBR_g37215, CBR_g3728, CBR_g53679

Coenzyme metabolism > tetrahydrofolate metabolism > gamma-glutamyl hydrolase (GGH) (2):
CBR_g19230 CBR_g46825

Coenzyme metabolism > tetrahydrofolate metabolism > tetrahydrofolate deformylase (PURU) (1):
CBR_g37463

Identifier: 7.5
Parent bin: Coenzyme metabolism
Child terms with annotated genes: Coenzyme metabolism > tetrahydrofolate metabolism > p-aminobenzoate biosynthesis (4); Coenzyme metabolism > tetrahydrofolate metabolism > pterin biosynthesis (3); Coenzyme metabolism > tetrahydrofolate metabolism > bifunctional dihydropterin diphosphokinase and dihydropteroate synthase (1); Coenzyme metabolism > tetrahydrofolate metabolism > dihydrofolate synthetase (1); Coenzyme metabolism > tetrahydrofolate metabolism > dihydrofolate reductase (1); Coenzyme metabolism > tetrahydrofolate metabolism > folyl-polyglutamate synthetase (1); Coenzyme metabolism > tetrahydrofolate metabolism > tetrahydrofolate (THF) interconversions (6); Coenzyme metabolism > tetrahydrofolate metabolism > gamma-glutamyl hydrolase (GGH) (2); Coenzyme metabolism > tetrahydrofolate metabolism > tetrahydrofolate deformylase (PURU) (1)
